Lipoprotein biosynthesis (diacylglyceryl transfer) in Tepidibacillus decaturensis

Class: Protein modification. Proteins placed by automatic annotation (unreviewed entries).

Member: phosphatidylglycerol--prolipoprotein diacylglyceryl transferase (EC 2.5.1.145). Genes: lgt (U473_01970, A0A135L223), lgt (U473_10620, A0A135L602)
  L-cysteinyl-[prolipoprotein] + a 1,2-diacyl-sn-glycero-3-phospho-(1'-sn-glycerol) = an S-1,2-diacyl-sn-glyceryl-L-cysteinyl-[prolipoprotein] + sn-glycerol 1-phosphate + H(+) [RHEA:56712]
